CDP-diacylglycerol biosynthesis in Fistulina hepatica ATCC 64428

Class: Phospholipid metabolism. Proteins placed by automatic annotation (unreviewed entries).

Sub-pathway: CDP-diacylglycerol from sn-glycerol 3-phosphate
Step 3 of 3: phosphatidate cytidylyltransferase (EC 2.7.7.41). Genes: FISHEDRAFT_39798 (A0A0D7AHN4)
  a 1,2-diacyl-sn-glycero-3-phosphate + CTP + H(+) = a CDP-1,2-diacyl-sn-glycerol + diphosphate [RHEA:16229]

Not placed at a step:
Other members. Genes: FISHEDRAFT_42948 (A0A0D7ACR6)
